Beta-alanine metabolism in Catonella morbi ATCC 51271
Subsystem of AGORA2 Catonella morbi ATCC 51271, a genome-scale metabolic model of Catonella morbi ATCC 51271, version 2.01. It holds 3 reactions and 1 gene.

1. Aminobutyraldehyde Dehydrogenase, EC 1.2.1.-, 1.2.1.19, 1.2.1.3
   4-Aminobutanal + H2O + NAD+ => 4-Aminobutanoate + 2 H+ + NADH  (cytosol)
   Genes: GCWU000282_RS12540
   Rhea 19108; KEGG R02549; MetaNetX MNXR95191

2. 4-Aminobutyraldehyde:nad[c]+ oxidoreductase, EC 1.2.1.3
   4-Aminobutanal + H2O + NADP+ <=> 4-Aminobutanoate + 2 H+ + NADPH  (cytosol)
   Genes: GCWU000282_RS12540
   MetaNetX MNXR14923

3. Beta-Aminopropion Aldehyde:NAD+ Oxidoreductase
   beta-Aminopropion aldehyde + H2O + NAD+ => beta-alanine + 2 H+ + NADH  (cytosol)
   Genes: GCWU000282_RS12540
   MetaNetX MNXR95891